# Glycerophospholipid metabolism - Ornithobacterium rhinotracheale DSM 15997
KEGG pathway orh00564
Organism: Ornithobacterium rhinotracheale DSM 15997 (Prokaryotes > Bacteria > Bacteroidota > Ornithobacterium)
Projected from a reference pathway through KEGG orthologs, so not all of it need apply to this organism.
Class: Metabolism > Lipid metabolism

[Phosphatidylethanolamine (PE) biosynthesis, PA => PS => PE (module M00093, complete in this genome)]
1. Phosphatidate => CDP-diacylglycerol. CTP + Phosphatidate <=> Diphosphate + CDP-diacylglycerol (R01799, EC 2.7.7.41). Catalysed by phosphatidate cytidylyltransferase: Ornrh_2336.
2. CDP-diacylglycerol => Phosphatidylserine. CDP-diacylglycerol + L-Serine <=> CMP + Phosphatidylserine (R01800, EC 2.7.8.8). Catalysed by CDP-diacylglycerol---serine O-phosphatidyltransferase: Ornrh_1952.
3. Phosphatidylserine => Phosphatidylethanolamine. Phosphatidylserine <=> Phosphatidylethanolamine + CO2 (R02055, EC 4.1.1.65). Catalysed by phosphatidylserine decarboxylase: Ornrh_0962, Ornrh_2337.

[Further reactions]
1,2-Diacyl-sn-glycerol => Phosphatidate. ATP + 1,2-Diacyl-sn-glycerol <=> ADP + Phosphatidate (R02240, EC 2.7.1.107). Catalysed by diacylglycerol kinase (ATP): Ornrh_0247.
sn-Glycero-3-phosphocholine => sn-Glycerol 3-phosphate + Choline. sn-Glycero-3-phosphocholine + H2O <=> Choline + sn-Glycerol 3-phosphate (R01030, EC 3.1.4.46). Catalysed by glycerophosphoryl diester phosphodiesterase: Ornrh_1825.
sn-Glycerol 3-phosphate <=> Glycerone phosphate. sn-Glycerol 3-phosphate + NAD+ <=> Glycerone phosphate + NADH + H+ (R00842, EC 1.1.1.94). Catalysed by glycerol-3-phosphate dehydrogenase (NAD(P)+): Ornrh_1731.
1-Acyl-sn-glycerol 3-phosphate => Phosphatidate. Phosphatidate + CoA <=> 1-Acyl-sn-glycerol 3-phosphate + Acyl-CoA (R02241, EC 2.3.1.51). Catalysed by 1-acyl-sn-glycerol-3-phosphate acyltransferase: Ornrh_1571.
sn-Glycerol 3-phosphate <=> Glycerone phosphate. sn-Glycerol 3-phosphate + NADP+ <=> Glycerone phosphate + NADPH + H+ (R00844, EC 1.1.1.94). Catalysed by glycerol-3-phosphate dehydrogenase (NAD(P)+): Ornrh_1731.
sn-Glycero-3-phosphoethanolamine => Ethanolamine + sn-Glycerol 3-phosphate. sn-Glycero-3-phosphoethanolamine + H2O <=> Ethanolamine + sn-Glycerol 3-phosphate (R01470, EC 3.1.4.46). Catalysed by glycerophosphoryl diester phosphodiesterase: Ornrh_1825.

[Modules complete in this genome]
Phosphatidylethanolamine (PE) biosynthesis, PA => PS => PE (M00093)
